MapMan bin: Protein biosynthesis > ribosome biogenesis
Species: Miscanthus sinensis
Database: MapMan bin assignment (PLAZA 5.0)
Identifier: 17.1
Parent bin: Protein biosynthesis
Child terms with annotated genes: Protein biosynthesis > ribosome biogenesis > rRNA biosynthesis (69); Protein biosynthesis > ribosome biogenesis > large ribosomal subunit (LSU) (322); Protein biosynthesis > ribosome biogenesis > small ribosomal subunit (SSU) (256); Protein biosynthesis > ribosome biogenesis > ribosome assembly (2)

Protein biosynthesis > ribosome biogenesis > rRNA biosynthesis (69):
- Misin01G017200
- Misin01G206400
- Misin01G236400
- Misin01G357300
- Misin01G419100
- Misin01G491900
- Misin02G005700
- Misin02G190700
- Misin02G228800
- Misin02G347400
- Misin02G349000
- Misin02G418900
- Misin02G471700
- Misin03G203100
- Misin03G276900
- Misin03G356200
- Misin03G358300
- Misin04G038300
- Misin04G099400
- Misin04G206700
- Misin04G297600
- Misin04G370900
- Misin04G377700
- Misin05G041800
- Misin05G116300
- Misin05G305400
- Misin05G310000
- Misin05G409300
- Misin06G031000
- Misin06G097700
- Misin06G295800
- Misin06G299900
- Misin06G376500
- Misin07G011600
- Misin07G049200
- Misin07G059400
- Misin07G133600
- Misin07G389000
- Misin07G408700
- Misin07G530900
- Misin07G547000
- Misin08G008400
- Misin08G016600
- Misin08G043300
- Misin08G185100
- Misin08G202500
- Misin08G315100
- Misin10G140700
- Misin11G040400
- Misin11G099700
- Misin11G184400
- Misin11G240100
- Misin12G050000
- Misin12G109300
- Misin12G226800
- Misin12G230100
- Misin13G060500
- Misin13G162200
- Misin14G041300
- Misin14G080900
- Misin15G102400
- Misin16G016700
- Misin16G192100
- Misin17G193100
- Misin18G049400
- MisinT093400
- MisinT329000
- MisinT349700
- MisinT409600

Protein biosynthesis > ribosome biogenesis > large ribosomal subunit (LSU) (322):
Misin01G010000, Misin01G027100, Misin01G045300, Misin01G050100, Misin01G061100, Misin01G116700, Misin01G148100, Misin01G159200, Misin01G159500, Misin01G192900, Misin01G207200, Misin01G207900, Misin01G271300, Misin01G331700, Misin01G351600, Misin01G353700, Misin01G357800, Misin01G359300, Misin01G364500, Misin01G422300, Misin01G433200, Misin01G486700, Misin01G488800, Misin01G495700, Misin01G503100,
Misin02G013400, Misin02G029200, Misin02G033900, Misin02G064300, Misin02G104000, Misin02G114200, Misin02G154200, Misin02G154700, Misin02G189800, Misin02G205500, Misin02G225300, Misin02G307000, Misin02G318700, Misin02G337700, Misin02G337900, Misin02G349100, Misin02G404500, Misin02G434400, Misin02G482200, Misin02G483100, Misin02G497900, Misin02G504100, Misin03G040200, Misin03G060600, Misin03G107000,
Misin03G115400, Misin03G150200, Misin03G150300, Misin03G151100, Misin03G165600, Misin03G210700, Misin03G216300, Misin03G218600, Misin03G220300, Misin03G246800, Misin03G259700, Misin03G264400, Misin03G273000, Misin03G279100, Misin03G281200, Misin03G289100, Misin03G300900, Misin03G310800, Misin03G311500, Misin03G349600, Misin04G040200, Misin04G049000, Misin04G055000, Misin04G110800, Misin04G126200,
Misin04G126500, Misin04G165600, Misin04G166200, Misin04G191500, Misin04G213800, Misin04G220000, Misin04G226300, Misin04G236700, Misin04G236900, Misin04G241900, Misin04G269700, Misin04G274400, Misin04G282900, Misin04G288700, Misin04G295900, Misin04G304500, Misin04G314400, Misin04G347000, Misin04G348700, Misin04G350300, Misin04G390700, Misin04G391500, Misin04G392200, Misin05G013700, Misin05G028400,
Misin05G063500, Misin05G130900, Misin05G140200, Misin05G149700, Misin05G178200, Misin05G222400, Misin05G244500, Misin05G260900, Misin05G329300, Misin05G329400, Misin05G343600, Misin05G359800, Misin05G390100, Misin05G393400, Misin05G409000, Misin06G003400, Misin06G036800, Misin06G084600, Misin06G113900, Misin06G125000, Misin06G139100, Misin06G145000, Misin06G161000, Misin06G172200, Misin06G214800,
Misin06G222700, Misin06G244000, Misin06G318100, Misin06G325800, Misin06G357200, Misin06G376000, Misin06G402600, Misin07G004400, Misin07G043900, Misin07G044000, Misin07G054200, Misin07G103700, Misin07G103800, Misin07G143900, Misin07G168000, Misin07G182200, Misin07G194500, Misin07G207200, Misin07G229200, Misin07G244300, Misin07G255000, Misin07G255200, Misin07G260300, Misin07G260600, Misin07G262200,
Misin07G270300, Misin07G287200, Misin07G301700, Misin07G335800, Misin07G362200, Misin07G388900, Misin07G455400, Misin07G469300, Misin07G498500, Misin07G517000, Misin07G517400, Misin07G526600, Misin07G539100, Misin08G000700, Misin08G005400, Misin08G048600, Misin08G103500, Misin08G103600, Misin08G141200, Misin08G185200, Misin08G264400, Misin08G311300, Misin08G328700, Misin09G016200, Misin09G029300,
Misin09G092100, Misin10G014200, Misin10G037600, Misin10G072500, Misin11G038700, Misin11G043200, Misin11G057400, Misin11G071200, Misin11G110900, Misin11G131800, Misin11G142900, Misin11G171200, Misin11G176900, Misin11G213600, Misin11G237000, Misin11G254900, Misin12G047700, Misin12G051700, Misin12G061700, Misin12G069500, Misin12G119300, Misin12G138300, Misin12G148200, Misin12G204100, Misin12G221400,
Misin12G224100, Misin12G250400, Misin12G268900, Misin13G000200, Misin13G028700, Misin13G064700, Misin13G080500, Misin13G114600, Misin13G148800, Misin13G159300, Misin13G161400, Misin13G161500, Misin13G171200, Misin13G171500, Misin13G184100, Misin14G017900, Misin14G018100, Misin14G124400, Misin15G039400, Misin15G143500, Misin15G182200, Misin15G182500, Misin16G010600, Misin16G011100, Misin16G019000,
Misin16G023400, Misin16G056000, Misin16G062500, Misin16G066000, Misin16G081100, Misin16G086200, Misin16G087300, Misin16G108200, Misin16G110900, Misin16G123900, Misin16G151100, Misin16G164400, Misin16G173400, Misin16G180600, Misin16G193500, Misin16G206800, Misin16G217500, Misin16G224700, Misin16G228200, Misin16G229800, Misin16G233200, Misin16G234700, Misin16G238100, Misin16G244100, Misin16G262200,
Misin17G012800, Misin17G041800, Misin17G051900, Misin17G063900, Misin17G079900, Misin17G090700, Misin17G091600, Misin17G106000, Misin17G106200, Misin17G117800, Misin17G158900, Misin17G162600, Misin17G172200, Misin17G182700, Misin17G194600, Misin17G207500, Misin17G218900, Misin17G220600, Misin17G234300, Misin17G238000, Misin17G241200, Misin17G242600, Misin17G244100, Misin17G252900, Misin17G268000,
Misin18G000700, Misin18G027500, Misin18G035500, Misin18G065100, Misin18G066900, Misin18G073500, Misin18G075800, Misin18G107200, Misin18G128400, Misin18G161200, Misin18G162000, Misin18G187300, Misin18G230400, Misin18G243800, Misin18G243900, Misin18G259700, Misin18G259900, Misin18G262200, Misin19G025900, Misin19G063700, Misin19G068400, Misin19G069900, Misin19G070700, Misin19G077600, Misin19G104900,
Misin19G135600, Misin19G155800, Misin19G156100, Misin19G192200, Misin19G227100, Misin19G227300, Misin19G237800, Misin19G247600, Misin19G247800, Misin19G271700, MisinT076300, MisinT085200, MisinT105100, MisinT139900, MisinT198100, MisinT213400, MisinT247900, MisinT278200, MisinT361300, MisinT366200, MisinT387800, MisinT558400

Protein biosynthesis > ribosome biogenesis > small ribosomal subunit (SSU) (256):
Misin12G278000 Misin01G317400 Misin06G143600 Misin18G248400 Misin01G354900 Misin01G190800 Misin01G111800 Misin08G154600 Misin16G173500 Misin14G091600 MisinT403400 Misin06G291600 Misin06G392400 Misin02G377400 Misin05G011500 Misin01G090700 Misin02G070700 Misin05G388200 Misin02G026200 Misin16G078000 Misin19G223600 Misin13G146300 Misin05G306300 Misin12G218400 Misin19G081000
Misin19G258200 Misin17G253000 Misin02G098600 Misin07G530800 Misin07G404300 Misin01G410500 Misin01G013400 Misin13G034600 Misin15G013200 Misin19G242300 MisinT233600 Misin18G083800 Misin12G139900 Misin10G009100 Misin02G313000 Misin08G135700 Misin11G078400 Misin05G052300 Misin13G185600 Misin03G342600 Misin16G244000 Misin02G079100 Misin01G072900 MisinT287800 Misin02G472800
Misin11G041400 Misin14G099300 Misin02G032000 Misin04G358800 MisinT179100 Misin19G158800 Misin12G277300 Misin05G361900 Misin07G341400 Misin02G306000 Misin01G083600 Misin08G279300 Misin16G205900 Misin03G337100 Misin17G177200 MisinT472200 Misin07G487700 Misin03G032600 MisinT188200 Misin01G153400 MisinT530200 Misin19G022900 Misin01G029300 Misin11G202400 Misin08G315000
Misin02G327200 Misin13G147600 Misin06G045700 Misin15G111300 Misin01G047700 Misin18G024500 Misin02G036000 Misin01G386000 Misin01G083700 Misin06G135900 Misin18G080600 Misin14G099800 Misin05G252000 Misin05G211600 Misin03G041200 Misin02G070800 Misin01G140800 Misin16G113500 Misin06G035900 MisinT459800 Misin05G152600 Misin02G185300 Misin02G375600 Misin17G068200 Misin05G346200
Misin04G329500 Misin01G038500 Misin04G075700 Misin18G264900 Misin03G344900 Misin02G464700 Misin07G193800 Misin15G123300 Misin03G317800 Misin06G234600 Misin07G357000 Misin06G290600 Misin01G494300 Misin04G366700 MisinT449900 Misin06G096600 Misin03G101100 Misin04G334500 Misin07G274100 MisinT275700 Misin06G296900 Misin07G547700 Misin03G329600 Misin01G447300 Misin17G164300
MisinT007500 Misin18G108800 Misin15G110800 Misin15G118100 Misin18G205800 Misin04G047700 Misin19G270900 MisinT346100 Misin03G049100 Misin01G052200 Misin02G331800 Misin17G172300 MisinT115400 Misin17G231500 Misin18G205500 Misin02G108500 Misin02G134000 Misin01G479400 Misin02G159400 Misin16G113400 Misin08G144200 Misin04G082700 Misin03G333100 Misin14G090100 Misin03G296500
Misin08G250800 Misin12G260800 MisinT271600 Misin07G098700 MisinT567000 Misin11G044600 Misin11G013400 Misin11G061100 Misin15G071700 Misin09G004500 Misin12G207300 Misin01G119900 Misin16G161700 Misin11G264500 Misin16G223200 Misin06G351900 Misin07G350200 Misin02G338200 Misin06G391200 MisinT107800 MisinT108400 Misin05G299100 Misin05G146300 Misin02G336400 Misin02G451900
Misin06G313600 Misin05G011400 Misin05G298400 Misin03G086000 Misin09G115500 Misin11G183100 Misin07G160600 MisinT344200 Misin05G064200 Misin01G322400 Misin03G343300 Misin18G277000 Misin02G441700 Misin19G059500 Misin01G083800 Misin11G209200 Misin05G006600 Misin08G008800 Misin01G031300 Misin02G231600 Misin17G108000 Misin19G203300 Misin04G087500 Misin16G146400 Misin08G259700
Misin18G125900 Misin01G002000 Misin05G091800 Misin05G002400 Misin04G369500 Misin07G251900 Misin01G336600 Misin02G392900 Misin01G460000 Misin15G148900 Misin04G059400 Misin01G357500 MisinT556900 Misin08G198400 Misin01G250400 Misin16G167500 Misin04G008200 Misin16G028900 Misin16G123300 Misin18G164300 Misin03G333300 Misin03G312300 Misin03G059900 Misin04G345700 Misin07G193400
Misin04G358900 Misin04G112500 Misin15G133800 Misin17G151200 Misin07G274200 Misin01G231000 Misin17G118900 Misin11G262300 Misin07G496100 Misin16G013100 Misin08G073700 Misin02G051100 Misin16G236600 Misin02G011000 Misin11G201000 Misin02G024200 Misin17G204900 Misin04G368900 Misin19G202900 Misin01G387900 Misin03G075100 Misin02G009200 Misin17G195700 Misin11G009300 Misin13G058100
Misin07G411900 Misin01G472500 Misin16G208800 Misin03G303000 Misin05G380500 Misin08G267400

Protein biosynthesis > ribosome biogenesis > ribosome assembly (2):
- Misin03G115200
- Misin04G136100
